A KEGG organism pathway
Organism: Campylobacter volucris (Prokaryotes > Bacteria > Campylobacterota > Campylobacter)
Projected from a reference pathway through KEGG orthologs, so not all of it need apply to this organism.

## Genes
- rpoB (CVOL_0439): DNA-directed RNA polymerase, beta subunit [K03043; EC 2.7.7.6]
- rpoC (CVOL_0440): DNA-directed RNA polymerase, beta' subunit [K03046; EC 2.7.7.6]
- rpoA (CVOL_0092): DNA-directed RNA polymerase, alpha subunit [K03040; EC 2.7.7.6]
- rpoZ (CVOL_0610): DNA-directed RNA polymerase, omega subunit [K03060; EC 2.7.7.6]

The pathway described above: RNA polymerase - Campylobacter volucris
KEGG pathway cvo03020
Class: Genetic Information Processing > Transcription
